MapMan bin: Protein biosynthesis > ribosome biogenesis > large ribosomal subunit (LSU) > LSU proteome > component eL34
Species: Marchantia polymorpha
Database: MapMan bin assignment (MapMan store resource 538)
Identifier: 17.1.2.1.37
Parent bin: Protein biosynthesis > ribosome biogenesis > large ribosomal subunit (LSU) > LSU proteome

Genes assigned to this bin (1):
- mapoly0148s0016
